L-lysine degradation via saccharopine pathway in Aureococcus anophagefferens

Class: Amino-acid degradation. Proteins placed by automatic annotation (unreviewed entries).

Other members. Genes: AURANDRAFT_71782 (F0YBC0)
